L-phenylalanine biosynthesis in Roseivivax marinus

Class: Amino-acid biosynthesis. Proteins placed by automatic annotation (unreviewed entries).

Sub-pathway: phenylpyruvate from prephenate
Step 1 of 1: prephenate dehydratase (EC 4.2.1.51). Genes: ATO8_17780 (W4HF04)
  prephenate + H(+) = 3-phenylpyruvate + CO2 + H2O [RHEA:21648]
